Organism: Avibacterium avium. Proteins placed by automatic annotation (unreviewed entries).

Member: glucosamine-1-phosphate N-acetyltransferase (EC 2.3.1.157); UDP-N-acetylglucosamine diphosphorylase (EC 2.7.7.23). Genes: glmU (NCTC11297_00395, A0A379AP82)
  alpha-D-glucosamine 1-phosphate + acetyl-CoA = N-acetyl-alpha-D-glucosamine 1-phosphate + CoA + H(+) [RHEA:13725]
  N-acetyl-alpha-D-glucosamine 1-phosphate + UTP + H(+) = UDP-N-acetyl-alpha-D-glucosamine + diphosphate [RHEA:13509]
Member: UDP-3-O-(3-hydroxymyristoyl)glucosamine N-acyltransferase (EC 2.3.1.191). Genes: lpxD (NCTC11297_01879, A0A379AT00)
  a UDP-3-O-[(3R)-3-hydroxyacyl]-alpha-D-glucosamine + a (3R)-hydroxyacyl-[ACP] = a UDP-2-N,3-O-bis[(3R)-3-hydroxyacyl]-alpha-D-glucosamine + holo-[ACP] + H(+) [RHEA:53836]
Member: lipid-A-disaccharide synthase (EC 2.4.1.182). Genes: lpxB (NCTC11297_01876, A0A379AUL6)
  a lipid X + a UDP-2-N,3-O-bis[(3R)-3-hydroxyacyl]-alpha-D-glucosamine = a lipid A disaccharide + UDP + H(+) [RHEA:67828]

Pathway: LPS lipid A biosynthesis (bacterial outer membrane biogenesis) in Avibacterium avium.
